Psychrobacter_glaciei_S33_bc28_testmultiplegenomes (TheMEMOLab/SalmonMicrobialGenomeAtlas_SMGA): Terpenoid backbone biosynthesis
Organism: Psychrobacter glaciei
12 reactions and 7 genes.

1. 1-deoxy-D-xylulose 5-phosphate synthase (DXPS), EC 2.2.1.7
   Glyceraldehyde 3-phosphate + proton + Pyruvate → Carbon dioxide + 1-deoxy-D-xylulose 5-phosphate  (cytosol)
   Genes: Psychrobacter_glaciei_S33_bc28__testmultiplegenomes.RAST.CDS.2062

2. 1-deoxy-D-xylulose reductoisomerase, reversible (DXPRIr)
   1-deoxy-D-xylulose 5-phosphate + proton + Nicotinamide adenine dinucleotide phosphate - reduced ⇌ 2-C-methyl-D-erythritol 4-phosphate + Nicotinamide adenine dinucleotide phosphate  (cytosol)
   Genes: Psychrobacter_glaciei_S33_bc28__testmultiplegenomes.RAST.CDS.971

3. 2-C-methyl-D-erythritol 4-phosphate cytidylyltransferase (MEPCT), EC 2.7.7.60
   2-C-methyl-D-erythritol 4-phosphate + CTP + proton → 4-(cytidine 5-diphospho)-2-C-methyl-D-erythritol + Diphosphate  (cytosol)
   Genes: Psychrobacter_glaciei_S33_bc28__testmultiplegenomes.RAST.CDS.1055

4. 4-(cytidine 5-diphospho)-2-C-methyl-D-erythritol kinase (CDPMEK), EC 2.7.1.148
   4-(cytidine 5-diphospho)-2-C-methyl-D-erythritol + ATP → 2-phospho-4-(cytidine 5-diphospho)-2-C-methyl-D-erythritol + ADP + proton  (cytosol)
   Genes: Psychrobacter_glaciei_S33_bc28__testmultiplegenomes.RAST.CDS.1983

5. 2-C-methyl-D-erythritol 2,4-cyclodiphosphate synthase (MECDPS), EC 4.6.1.12
   2-phospho-4-(cytidine 5-diphospho)-2-C-methyl-D-erythritol → 2-C-methyl-D-erythritol 2,4-cyclodiphosphate + CMP  (cytosol)
   Genes: Psychrobacter_glaciei_S33_bc28__testmultiplegenomes.RAST.CDS.71

6. 2C-methyl-D-erythritol 2,4 cyclodiphosphate dehydratase (MECDPDH2)
   2-C-methyl-D-erythritol 2,4-cyclodiphosphate + Nicotinamide adenine dinucleotide - reduced → 1-hydroxy-2-methyl-2-(E)-butenyl 4-diphosphate + Water + Nicotinamide adenine dinucleotide  (cytosol)

7. 1-hydroxy-2-methyl-2-(E)-butenyl 4-diphosphate reductase (dmpp) (DMPPS), EC 1.17.1.2
   1-hydroxy-2-methyl-2-(E)-butenyl 4-diphosphate + proton + Nicotinamide adenine dinucleotide - reduced → Dimethylallyl diphosphate + Water + Nicotinamide adenine dinucleotide  (cytosol)
   Genes: Psychrobacter_glaciei_S33_bc28__testmultiplegenomes.RAST.CDS.1208

8. isopentenyl-diphosphateNAD(P)+ oxidoreductase (IPDPS2)
   1-hydroxy-2-methyl-2-(E)-butenyl 4-diphosphate + proton + Nicotinamide adenine dinucleotide phosphate - reduced → Water + Isopentenyl diphosphate + Nicotinamide adenine dinucleotide phosphate  (cytosol)
   Genes: Psychrobacter_glaciei_S33_bc28__testmultiplegenomes.RAST.CDS.1208

9. all-trans-Heptaprenyltransferase (HETT)
   all-trans-Heptaprenyl diphosphate + Isopentenyl diphosphate → all-trans-Octaprenyl diphosphate + Diphosphate  (cytosol)

10. di-trans,poly-cis-Decaprenyl-diphosphate:isopentenyl-diphosphate (IPDPUPT)
   7 Isopentenyl diphosphate + trans,trans,cis-Geranylgeranyl diphosphate → 7 Diphosphate + Undecaprenyl diphosphate  (cytosol)

11. prenyl transferase (PREN)
   Farnesyl diphosphate + 4 Isopentenyl diphosphate → all-trans-Heptaprenyl diphosphate + 4 Diphosphate  (cytosol)

12. solanesyl-diphosphate:4-hydroxybenzoate nonaprenyltransferase (SDPNPT)
   4-hydroxybenzoate + all-trans-Nonaprenyl diphosphate; solanesyl diphosphate ⇌ Nonaprenyl-4-hydroxybenzoate + Diphosphate  (cytosol)
   Genes: Psychrobacter_glaciei_S33_bc28__testmultiplegenomes.RAST.CDS.1187

Genes: Psychrobacter_glaciei_S33_bc28__testmultiplegenomes.RAST.CDS.1983, Psychrobacter_glaciei_S33_bc28__testmultiplegenomes.RAST.CDS.1208, Psychrobacter_glaciei_S33_bc28__testmultiplegenomes.RAST.CDS.971, Psychrobacter_glaciei_S33_bc28__testmultiplegenomes.RAST.CDS.2062, Psychrobacter_glaciei_S33_bc28__testmultiplegenomes.RAST.CDS.71, Psychrobacter_glaciei_S33_bc28__testmultiplegenomes.RAST.CDS.1055, Psychrobacter_glaciei_S33_bc28__testmultiplegenomes.RAST.CDS.1187